Organism: Sinimarinibacterium flocculans. Proteins placed by automatic annotation (unreviewed entries).

Sub-pathway: L-glutamate from L-proline
Step 2 of 2: L-glutamate gamma-semialdehyde dehydrogenase (EC 1.2.1.88); proline dehydrogenase (EC 1.5.5.2). Genes: C8D93_10133 (A0A318EIS9)
  L-glutamate 5-semialdehyde + NAD(+) + H2O = L-glutamate + NADH + 2 H(+) [RHEA:30235]
  L-proline + a quinone = (S)-1-pyrroline-5-carboxylate + a quinol + H(+) [RHEA:23784]

Pathway: L-proline degradation into L-glutamate (amino-acid degradation) in Sinimarinibacterium flocculans.
